Coenzyme metabolism > iron-sulfur cluster assembly machinery > cytosolic CIA system > assembly phase
Prasinoderma coloniale, MapMan bin assignment (PLAZA 5.0)

Identifier: 7.11.3.1
Parent bin: Coenzyme metabolism > iron-sulfur cluster assembly machinery > cytosolic CIA system
Child terms with annotated genes: Coenzyme metabolism > iron-sulfur cluster assembly machinery > cytosolic CIA system > assembly phase > electron donor complex (1); Coenzyme metabolism > iron-sulfur cluster assembly machinery > cytosolic CIA system > assembly phase > scaffold protein (NBP35) (1)

Coenzyme metabolism > iron-sulfur cluster assembly machinery > cytosolic CIA system > assembly phase > electron donor complex (1):
PRCOL_00002502

Coenzyme metabolism > iron-sulfur cluster assembly machinery > cytosolic CIA system > assembly phase > scaffold protein (NBP35) (1):
- PRCOL_00004632
